Methionine Metabolism in Bartonella schoenbuchensis R1
Subsystem of EMBL GEMs Bartonella schoenbuchensis R1, a genome-scale metabolic model of Bartonella schoenbuchensis R1. It holds 3 reactions and 1 gene.
The model file names no subsystems; reactions are grouped by the subsystem or pathway that their identifiers have in BiGG, VMH, KEGG or MetaCyc, so a group may be only a fragment of its pathway.

reaction | equation | compartment | EC | gene rule | PMID
AHCi: Adenosylhomocysteinase | S-Adenosyl-L-homocysteine + H2O ⇌ Adenosine + L-Homocysteine | cytosol | 3.3.1.1 | - | -
METS_1: METS | 5-Methyltetrahydrofolate + L-Homocysteine → L-Methionine + 5,6,7,8-Tetrahydrofolate | cytosol | 2.1.1.13 | - | -
METAT: Methionine adenosyltransferase | ATP + H2O + L-Methionine → S-Adenosyl-L-methionine + Phosphate + Diphosphate | cytosol | 2.5.1.6 | WP_010703291.1 | -